Virion - Lassa virus and SFTS virus - Penaeus chinensis (fleshy prawn)
KEGG pathway pchn03273
Organism: Penaeus chinensis (fleshy prawn) (Eukaryotes > Animals > other Arthropods > Crustaceans)
Derived from the reference map by orthology, which does not show that the pathway is active here.
Class: Genetic Information Processing > Information processing in viruses

[Genes]
  125044914: platelet glycoprotein Ib alpha chain-like [K06528]
  Dg (125033964): dystroglycan 1-like [K06265]
  zip (125047788): myosin heavy chain, non-muscle-like [K10352]
